# Cell cycle organisation > mitosis and meiosis > metaphase to anaphase transition

Organism: Elaeis guineensis
Source: MapMan bin assignment (PLAZA 5.0)

Cell cycle organisation > mitosis and meiosis > metaphase to anaphase transition > Anaphase-Promoting Complex/Cyclosome (APC/C)-dependent ubiquitination (18):
- p5.00_sc00002_p0439
- p5.00_sc00003_p0173
- p5.00_sc00008_p0280
- p5.00_sc00009_p0003
- p5.00_sc00016_p0013
- p5.00_sc00016_p0161
- p5.00_sc00032_p0093
- p5.00_sc00036_p0110
- p5.00_sc00048_p0030
- p5.00_sc00073_p0003
- p5.00_sc00096_p0012
- p5.00_sc00121_p0026
- p5.00_sc00141_p0012
- p5.00_sc00148_p0021
- p5.00_sc00158_p0020
- p5.00_sc00164_p0004
- p5.00_sc00167_p0029
- p5.00_sc06432_p0001

Identifier: 13.3.3
Parent bin: Cell cycle organisation > mitosis and meiosis
Child terms with annotated genes: Cell cycle organisation > mitosis and meiosis > metaphase to anaphase transition > Anaphase-Promoting Complex/Cyclosome (APC/C)-dependent ubiquitination (18)
